TCA cycle, glyoxylate bypass in Nitratireductor OM-1

Genome GCF_003296175.1 (Alphaproteobacteria); 2 of 2 orthologous groups present.

- AceA, Isocitrate lyase (COG2224; EC 4.1.3.1): DEJ54_RS08780 (WP_113154227.1, 429 aa)
  D-threo-isocitrate = glyoxylate + succinate
- AceB, Malate synthase (COG2225; EC 2.3.3.9): DEJ54_RS06275 (WP_113153811.1, 727 aa)
  glyoxylate + acetyl-CoA + H2O = (S)-malate + CoA + H(+)
